# Staphylococcus aureus FDAARGOS_2

Carbohydrate-active enzymes of this genome, by CAZy family (locus or protein name [GenBank protein]).
Taxonomy ID: 1280
Lineage: cellular organisms; Bacteria; Bacillati; Bacillota; Bacilli; Caryophanales; Staphylococcaceae; Staphylococcus
Glycoside Hydrolases (GH) in 14 proteins; GlycosylTransferases (GT) in 21 proteins; Polysaccharide Lyases (PL) in 1 proteins; Carbohydrate Esterases (CE) in 2 proteins; Carbohydrate-Binding Modules (CBM) in 6 proteins

GH1 (2): RK61_02475 [AVG65789.1]; RK61_06575 (LacG) [AVG66552.1]
GH13 (2): RK61_10400 [AVG67214.1]; RK61_01450 (TreC) [AVG65599.1]
GH32 (1): RK61_07435 [AVG66705.1]
GH73 (4): RK61_09025 [AVG66951.1]; RK61_05995 [AVG68033.1]; RK61_04120 [AVG66092.1]; RK61_12890 [AVG67679.1]
GH170 (1): RK61_02885 [AVG68007.1]
GHnc (4): RK61_07795 [AVG66765.1]; RK61_04555 [AVG66172.1]; RK61_07105 [AVG66647.1]; RK61_13130 [AVG67722.1]
GT2 (5): RK61_04585 [AVG66177.1]; RK61_00420 [AVG65425.1]; RK61_04010 (PgaC) [AVG66071.1]; RK61_02520 [AVG65797.1]; RK61_00085 [AVG65360.1]
GT4 (7): RK61_00860 [AVG65504.1]; RK61_00855 [AVG65503.1]; RK61_03205 [AVG65923.1]; RK61_10645 (BshA) [AVG67261.1]; RK61_03030 [AVG65889.1]; RK61_12985 [AVG67698.1]; RK61_04100 (GtfA) [AVG66088.1]
GT8 (1): RK61_04105 (GtfB) [AVG66089.1]
GT26 (1): RK61_00440 [AVG65429.1]
GT28 (2): RK61_10865 [AVG67302.1]; RK61_13415 [AVG67778.1]
GT51 (3): RK61_08275 [AVG66851.1]; RK61_10685 [AVG67269.1]; RK61_09265 [AVG66997.1]
GT119 (2): RK61_12575 [AVG67618.1]; RK61_07175 [AVG66660.1]
PL8 (1): RK61_06500 [AVG66537.1]
CE4 (1): RK61_04000 (IcaB) [AVG66069.1]
CE9 (1): RK61_00100 (NagA) [AVG65363.1]
CBM50 (4): RK61_14270 [AVG67943.1]; RK61_03315 (SpA) [AVG65944.1]; RK61_11840 [AVG67482.1]; RK61_10530 [AVG67240.1]
CBM50+CBM50 (1): RK61_00290 [AVG65399.1]
CBM50+CBM50+CBM50 (1): RK61_01505 [AVG65609.1]